Organism: Davidia involucrata
Source: MapMan bin assignment (PLAZA 5.0)

Genes assigned to this bin (42):
Dinv16862, Dinv26477, Dinv15760, Dinv06586, Dinv21864, Dinv21792, Dinv22894, Dinv12166, Dinv35300, Dinv42414, Dinv26850, Dinv28348, Dinv18107, Dinv12289, Dinv26865, Dinv37385, Dinv25538, Dinv11738, Dinv38868, Dinv31595, Dinv28072, Dinv16137, Dinv26258, Dinv25359, Dinv14817,
Dinv38806, Dinv10974, Dinv10734, Dinv34506, Dinv19282, Dinv24710, Dinv19227, Dinv18470, Dinv24110, Dinv18643, Dinv12612, Dinv38500, Dinv35858, Dinv21049, Dinv26542, Dinv37559, Dinv37848

MapMan bin: Protein modification > phosphorylation > TKL protein kinase superfamily > protein kinase (LRR-III)
Identifier: 18.4.1.3
Parent bin: Protein modification > phosphorylation > TKL protein kinase superfamily
